# Selenocompound metabolism - Burkholderia sola
KEGG pathway bsoa00450
Organism: Burkholderia sola (Prokaryotes > Bacteria > Betaproteobacteria > Burkholderia)
Genes are placed on KEGG's reference pathway by orthology. The organism may not use every step.
Only part of this genome's gene assignments is listed here.
Class: Metabolism > Metabolism of other amino acids

Reactions:
Hydrogen selenide => Selenophosphoric acid. ATP + Hydrogen selenide + H2O <=> AMP + Selenophosphoric acid + Orthophosphate (R03595, EC 2.7.9.3). Catalysed by selenide, water dikinase: selD (ACVQKU_21150).
Selenate => Adenylyl selenate. ATP + Selenate <=> Diphosphate + Adenylyl selenate (R04929, EC 2.7.7.4). Catalysed by sulfate adenylyltransferase subunit 2: cysD (ACVQKU_13015).
